Nitrate reduction (assimilation) in Tenacibaculum aiptasiae

Class: Nitrogen metabolism. Proteins placed by automatic annotation (unreviewed entries).

Member: nitrite reductase (cytochrome; ammonia-forming) (EC 1.7.2.2). Genes: nrfA (F7018_04270, A0A7J5ARG3)
  6 Fe(III)-[cytochrome c] + NH4(+) + 2 H2O = 6 Fe(II)-[cytochrome c] + nitrite + 8 H(+) [RHEA:13089]
